Phytohormone action > salicylic acid > biosynthesis
Arabidopsis thaliana, MapMan bin assignment (MapMan store resource 532)

Identifier: 11.8.1
Parent bin: Phytohormone action > salicylic acid
Child terms with annotated genes: Phytohormone action > salicylic acid > biosynthesis > isochorismate synthase (2)

Phytohormone action > salicylic acid > biosynthesis > isochorismate synthase (2):
EDS16, ICS2
